A KEGG organism pathway
Organism: Ligilactobacillus acidipiscis (Prokaryotes > Bacteria > Bacilli > Ligilactobacillus)
Derived from the reference map by orthology, which does not show that the pathway is active here.

[Genes]
* LAC1533_1794: Arginase [K01476; EC 3.5.3.1]
* LAC1533_0151: Ornithine decarboxylase [K01581; EC 4.1.1.17]

The pathway described above: Efferocytosis - Ligilactobacillus acidipiscis
KEGG pathway laca04148
Class: Cellular Processes > Transport and catabolism
